# RNA degradation - Apis cerana (Asiatic honeybee)
KEGG pathway acer03018
Organism: Apis cerana (Asiatic honeybee) (Eukaryotes > Animals > Insects > Hymenoptera)
Projected from a reference pathway through KEGG orthologs, so not all of it need apply to this organism.
Class: Genetic Information Processing > Folding, sorting and degradation

## Interactions and regulation (reference wiring, genes placed by orthology)
Key: -> activation, -| inhibition, => induced expression, =| repressed expression, --- binding, -+- dissociation, ..> indirect effect, -/- lost interaction, ... state change.
PAN2 --- PAN3
pAbp --- 108003209 [TOB]/107998101 [TOB]/107999586 [TOB]
pAbp -> PAN3 (binding/association)
pAbp -> Pop2

## Genes
Dcps (107999990): m7GpppX diphosphatase [K12584; EC 3.6.1.59]
Csl4 (107997962): exosome complex component CSL4 [K07573]
107994551: exosome complex component RRP4-like [K03679]
107997014: exosome complex component RRP4-like [K03679]
Naam (107997117): exosome complex component RRP4-like [K03679]
Rrp40 (107997277): exosome complex component RRP40 [K03681]
108004256: exosome complex component RRP43 [K12586]
107996331: exosome complex component MTR3 [K12587]
Rrp42 (108001980): exosome complex component RRP42 [K12589]
Ski6 (107993908): LOW QUALITY PROTEIN: exosome complex component RRP41-like [K11600]
Rrp46 (107994380): exosome complex component RRP46 [K12590]
Rrp45 (107997779): exosome complex component RRP45 [K03678]
Dis3 (107996011): exosome complex exonuclease RRP44 [K12585; EC 3.1.13.-]
Rrp6 (108000358): exosome component 10 [K12591; EC 3.1.13.-]
108002253: nuclear nucleic acid-binding protein C1D-like isoform X1 [K12592]
Mpp6 (108002531): M-phase phosphoprotein 6 [K12593]
107993637: terminal nucleotidyltransferase 4A-like [K03514; EC 2.7.7.19]
Mtr4 (108004263): exosome RNA helicase MTR4 isoform X1 [K12598; EC 5.6.2.6]
tst (107997662): helicase SKI2W [K12599; EC 5.6.2.6]
107993208: tetratricopeptide repeat protein 37 isoform X1 [K12600]
107995356: WD repeat-containing protein 61 [K12602]
twin (107993215): CCR4-NOT transcription complex subunit 6-like [K12603; EC 3.1.13.4]
Not1 (107999333): CCR4-NOT transcription complex subunit 1 isoform X1 [K12604]
Rga (108002396): CCR4-NOT transcription complex subunit 2 [K12605]
Not3 (107994832): CCR4-NOT transcription complex subunit 3 [K12580]
Cnot4 (108000743): alpha-protein kinase 1 isoform X2 [K10643; EC 2.3.2.27]
Pop2 (107993826): CCR4-NOT transcription complex subunit 7 isoform X2 [K12581]
Rcd-1 (108000327): CCR4-NOT transcription complex subunit 9 [K12606]
Not10 (107994267): CCR4-NOT transcription complex subunit 10 [K12607]
107992549: ATP-dependent DNA/RNA helicase DHX36 isoform X1 [K14442; EC 5.6.2.6]
107998922: pre-piRNA 3'-exonuclease trimmer-like isoform X1 [K01148; EC 3.1.13.4]
107992782: poly(A)-specific ribonuclease PARN [K01148; EC 3.1.13.4]
108003209: maternal B9.10 protein [K14443]
107998101: protein Tob1 [K14443]
107999586: protein BTG2 [K14443]
pAbp (107993024): polyadenylate-binding protein 1 isoform X1 [K13126]
PAN2 (108004039): PAN2-PAN3 deadenylation complex catalytic subunit PAN2 isoform X1 [K12571; EC 3.1.13.4]
PAN3 (108001618): PAN2-PAN3 deadenylation complex subunit PAN3 [K12572]
DCP1 (107993394): mRNA-decapping enzyme 1A [K12611; EC 3.-.-.-]
DCP2 (108000951): m7GpppN-mRNA hydrolase [K12613; EC 3.6.1.62]
me31B (107994919): putative ATP-dependent RNA helicase me31b [K12614; EC 5.6.2.7]
Edc3 (107996908): enhancer of mRNA-decapping protein 3 [K12615]
Ge-1 (107994008): enhancer of mRNA-decapping protein 4 [K12616]
Patr-1 (108003488): protein PAT1 homolog 1 [K12617]
pcm (108001712): 5'-3' exoribonuclease 1 [K12618; EC 3.1.13.-]
Rat1 (107994411): 5'-3' exoribonuclease 2 homolog [K12619; EC 3.1.13.-]
LSm1 (108002028): U6 snRNA-associated Sm-like protein LSm1 [K12620]
107992425: U6 snRNA-associated Sm-like protein LSm2 [K12621]
LSm3 (108001874): U6 snRNA-associated Sm-like protein LSm3 [K12622]
107992652: U6 snRNA-associated Sm-like protein LSm4 [K12623]
107997222: U6 snRNA-associated Sm-like protein LSm5 [K12624]
108002035: U6 snRNA-associated Sm-like protein LSm6 [K12625]
LSm7 (107994478): U6 snRNA-associated Sm-like protein LSm7 isoform X1 [K12626]
107998041: U6 snRNA-associated Sm-like protein LSm8 [K12627]
107994220: enolase-like [K01689; EC 4.2.1.11]
Eno (108002642): enolase [K01689; EC 4.2.1.11]
PNPase (107994455): polyribonucleotide nucleotidyltransferase 1, mitochondrial [K00962; EC 2.7.7.8]
Pfk (108003046): ATP-dependent 6-phosphofructokinase isoform X1 [K00850; EC 2.7.1.11]
107998867: ATP-dependent 6-phosphofructokinase-like isoform X2 [K00850; EC 2.7.1.11]
Hsc70-5 (107992413): heat shock 70 kDa protein cognate 5 [K04043]
108000480: heat shock protein 60A [K04077; EC 5.6.1.7]
